Protein homeostasis > autophagy > initiation complex > kinase component ATG1
Durio zibethinus, MapMan bin assignment (PLAZA 5.0)

Identifier: 19.3.1.1
Parent bin: Protein homeostasis > autophagy > initiation complex

Genes assigned to this bin (4):
Duzib093G0679 Duzib128G0746 Duzib133G0040 Duzib138G1250
